Organism: Verticillium longisporum. Proteins placed by automatic annotation (unreviewed entries).

Other members. Genes: BN1708_010695 (A0A0G4KT69), BN1708_010698 (A0A0G4KTD5)

Pathway: protein lipoylation via exogenous pathway (protein modification) in Verticillium longisporum.
